Pathway: Fanconi anemia pathway - Aspergillus puulaauensis
KEGG pathway apuu03460
Organism: Aspergillus puulaauensis (Eukaryotes > Fungi > Ascomycetes > Eurotiomycetes)
The steps and any description are KEGG's general ones. This genome's genes are matched to them by orthology.
Class: Genetic Information Processing > Replication and repair

## Interactions and regulation (reference wiring, genes placed by orthology)
  Key: -> activation, -| inhibition, => induced expression, =| repressed expression, --- binding, -+- dissociation, ..> indirect effect, -/- lost interaction, ... state change.
  TEL2 -> MEC1
  the complex of SGS1 + APUU_30517S [NCE4] + TOP3 --- RFA1/RFA2
  APUU_70285A [FAN1] -> the complex of MLH1 + APUU_51285A [PMS2]

## Genes
  REV3 (APUU_31103A): DNA polymerase zeta [K02350; EC 2.7.7.7]
  TOP3 (APUU_70759A): DNA topoisomerase [K03165; EC 5.6.2.1]
  RAD30 (APUU_70965A): DNA-directed DNA polymerase eta rad30 [K03509; EC 2.7.7.7]
  APUU_40986A: uncharacterized protein [K03510; EC 2.7.7.7]
  APUU_31420A: uncharacterized protein [K03511; EC 2.7.7.7]
  REV1 (APUU_40459A): deoxycytidyl transferase [K03515; EC 2.7.7.-]
  RAD51 (APUU_50497A): recombinase rad51 [K04482]
  MEC1 (APUU_80634A): serine\/threonine-protein kinase M1 [K06640; EC 2.7.11.1]
  RFA1 (APUU_80628A): replication factor A protein 1 [K07466]
  MLH1 (APUU_12028A): DNA mismatch repair protein [K08734]
  MUS81 (APUU_30396S): crossover junction endonuclease Mus81 [K08991; EC 3.1.22.-]
  RFA2 (APUU_11503S): replication factor A protein 2 [K10739]
  APUU_10452A: uncharacterized protein [K10848; EC 3.1.-.-]
  RAD10 (APUU_70502S): ssDNA endonuclease and repair protein rad10 [K10849]
  APUU_51285A: uncharacterized protein [K10858]
  APUU_12191S: uncharacterized protein [K10882; EC 3.1.22.-]
  SGS1 (APUU_20973S): ATP-dependent DNA helicase sgs1 [K10901; EC 5.6.2.4]
  TEL2 (APUU_20815S): telomere binding protein [K11137]
  APUU_11472A: uncharacterized protein [K11511]
  SLX1 (APUU_60648S): Slx4p interacting protein [K15078; EC 3.6.1.-]
  APUU_12044S: uncharacterized protein [K15361]
  APUU_70285A: uncharacterized protein [K15363; EC 3.1.21.-, 3.1.4.1]
  APUU_30517S: uncharacterized protein [K15364]
